Organism: Oropetium thomaeum
Source: MapMan bin assignment (PLAZA 5.0)

Unwinding factor (2):
Ot_Chr2_g16287, Ot_Chr1_g14340

Unwinding factor (1):
Ot_Chr6_g22795

EIF4F unwinding complex (3):
Ot_Chr6_gn36937, Ot_Chr7_g16483, Ot_Chr3_g10057

EIF-iso4F unwinding complex (3):
Ot_Chr1_g19911 Ot_Chr1_gn31618 Ot_Chr6_g12007

Poly-A-tail binding factor (4):
Ot_Chr2_g06193, Ot_Chr2_gn32873, Ot_Chr4_g00900, Ot_Chr6_g12044

RNA-cap-binding factor (1):
Ot_Chr4_g00770

MapMan bin: Protein biosynthesis > translation initiation > mRNA loading
Identifier: 17.4.2
Parent bin: Protein biosynthesis > translation initiation
Child terms with annotated genes: Protein biosynthesis > translation initiation > mRNA loading > mRNA unwinding factor (eIF4A) (2); Protein biosynthesis > translation initiation > mRNA loading > mRNA unwinding factor (eIF4B) (1); Protein biosynthesis > translation initiation > mRNA loading > eIF4F mRNA unwinding complex (3); Protein biosynthesis > translation initiation > mRNA loading > eIF-iso4F unwinding complex (3); Protein biosynthesis > translation initiation > mRNA loading > mRNA poly-A-tail binding factor (PABP) (4); Protein biosynthesis > translation initiation > mRNA loading > RNA-cap-binding factor (4EHP) (1)
